Organism: Delphinapterus leucas. Proteins placed by automatic annotation (unreviewed entries).

Sub-pathway: L-serine from 3-phospho-D-glycerate
Step 1 of 3: phosphoglycerate dehydrogenase (EC 1.1.1.95). Genes: PHGDH (A0A2Y9P0A9)
  (2R)-3-phosphoglycerate + NAD(+) = 3-phosphooxypyruvate + NADH + H(+) [RHEA:12641]
Step 2 of 3: phosphoserine transaminase (EC 2.6.1.52). Genes: LOC111174568 (A0A2Y9N3B0)
  O-phospho-L-serine + 2-oxoglutarate = 3-phosphooxypyruvate + L-glutamate [RHEA:14329]
Step 3 of 3: phosphoserine phosphatase (EC 3.1.3.3). Genes: PSPH (A0A2Y9PME7)
  O-phospho-D-serine + H2O = D-serine + phosphate [RHEA:24873]
  O-phospho-L-serine + H2O = L-serine + phosphate [RHEA:21208]

Pathway: L-serine biosynthesis (amino-acid biosynthesis) in Delphinapterus leucas.
